MapMan bin: Protein homeostasis > proteolysis > serine peptidase activities > DEG-type protease activities > peroxisomal endopeptidase *(DEG15)
Species: Solanum tuberosum
Database: MapMan bin assignment (Mercator4 v7, UniTato)
Identifier: 19.3.2.3.5
Parent bin: Protein homeostasis > proteolysis > serine peptidase activities > DEG-type protease activities

Genes assigned to this bin (1):
- Soltu.DM.02G017350
